Clusters of the STRING functional association network
Organism: Oryza sativa Japonica Group
Each line gives the genes, then the name.

A0A0P0V093, A0A0P0VD31, A0A0P0VVN2, A0A0P0VWC2, A0A0P0W1W1, A0A0P0XAX7, A0A0P0XPD8, A0A0P0XXX7, A0A0P0Y2I8, A0A0P0Y2W2, A0A0P0Y2Z8, A0A0P0Y358, A0A0P0YBG5, TRN1, B9G693_ORYSJ, Q0D3F8_ORYSJ, Q0DSQ6_ORYSJ, Q0ISA5_ORYSJ, Q0ISJ2_ORYSJ, Q0J537_ORYSJ, Q0JRH2_ORYSJ, Q10NR5_ORYSJ, Q2R3M0_ORYSJ, Q5ZBD1_ORYSJ, Q67UY9_ORYSJ, B1342F01.10, RAN3, Q6K6G8_ORYSJ, OsJ_25065, Q6ZL37_ORYSJ, IMA1A_ORYSJ, RAN1, RAN2, NRP1_ORYSJ, OsJ_12028, OJ1003_H02.130, P0011G08.44, IMA1B_ORYSJ, Q9ZWR5_ORYSJ -> Mixed, incl. Nucleocytoplasmic carrier activity, and HuR (ELAVL1) binds and stabilizes mRNA
A0A0P0V093, A0A0P0VD31, A0A0P0VVN2, A0A0P0W1W1, A0A0P0XAX7, A0A0P0XPD8, A0A0P0Y2I8, A0A0P0YBG5, TRN1, B9G693_ORYSJ, Q0D3F8_ORYSJ, Q0DSQ6_ORYSJ, Q0ISA5_ORYSJ, Q0JRH2_ORYSJ, Q10NR5_ORYSJ, Q5ZBD1_ORYSJ, RAN3, Q6K6G8_ORYSJ, Q6ZL37_ORYSJ, IMA1A_ORYSJ, RAN1, RAN2, OJ1003_H02.130, P0011G08.44, IMA1B_ORYSJ, Q9ZWR5_ORYSJ -> Mixed, incl. Nuclear import signal receptor activity, and Ran GTPase
A0A0P0V093, A0A0P0W1W1, A0A0P0XPD8, A0A0P0Y2I8, A0A0P0YBG5, TRN1, B9G693_ORYSJ, Q0DSQ6_ORYSJ, Q0JRH2_ORYSJ, Q5ZBD1_ORYSJ, RAN3, Q6K6G8_ORYSJ, Q6ZL37_ORYSJ, IMA1A_ORYSJ, RAN1, RAN2, OJ1003_H02.130, P0011G08.44, IMA1B_ORYSJ, Q9ZWR5_ORYSJ -> Mixed, incl. Nuclear import signal receptor activity, and Ran GTPase
A0A0P0V093, A0A0P0YBG5, TRN1, Q0DSQ6_ORYSJ, Q0JRH2_ORYSJ, RAN3, Q6K6G8_ORYSJ, Q6ZL37_ORYSJ, IMA1A_ORYSJ, RAN1, RAN2, OJ1003_H02.130, P0011G08.44, IMA1B_ORYSJ, Q9ZWR5_ORYSJ -> Nuclear import signal receptor activity, and Ran GTPase
A0A0P0YBG5, TRN1, Q0DSQ6_ORYSJ, Q0JRH2_ORYSJ, RAN3, Q6K6G8_ORYSJ, RAN1, RAN2, OJ1003_H02.130, Q9ZWR5_ORYSJ -> Importin beta family, and Ran GTPase
A0A0P0YBG5, Q0DSQ6_ORYSJ, Q0JRH2_ORYSJ, RAN3, Q9ZWR5_ORYSJ -> Interferon alpha/beta signaling, and Ran GTPase
A0A0P0XXX7, A0A0P0Y2W2, A0A0P0Y2Z8, A0A0P0Y358, Q0ISJ2_ORYSJ, Q0J537_ORYSJ, Q2R3M0_ORYSJ, Q67UY9_ORYSJ, B1342F01.10, OsJ_25065, NRP1_ORYSJ, OsJ_12028 -> RNA nuclear export complex, and HuR (ELAVL1) binds and stabilizes mRNA
A0A0P0Y358, Q2R3M0_ORYSJ, B1342F01.10, OsJ_25065, NRP1_ORYSJ, OsJ_12028 -> HuR (ELAVL1) binds and stabilizes mRNA, and Exportin-5, C-terminal domain
A0A0P0WBX1, A0A0P0WPB0, A0A0P0XAR8, OJ1134F05.6, Q84M87_ORYSJ -> Zygote asymmetric cell division, and Exportin 1-like protein
A0A0N7KKD8, A0A0P0V4D7, A0A0P0WVH5, A0A0P0WYM9, NAP1;3, OsJ_21957, Q0JA86_ORYSJ, NAP1;2, NAP1;1, Q6K9W4_ORYSJ -> NAP-like superfamily, and Programmed cell death protein 2, C-terminal
A0A0N7KKD8, A0A0P0WVH5, A0A0P0WYM9, OsJ_21957, Q6K9W4_ORYSJ -> Nucleosome assembly protein (NAP), and Nucleosome assembly
A0A0P0V3U5, A0A0P0XA20, A0A0P0XDY8, A0A0P0Y5U4, A0A0P0YAB0, B7F8V0_ORYSJ, GS3, Q0DDE7_ORYSJ, Q0IQU9_ORYSJ, Q53NN8_ORYSJ, Q655W8_ORYSJ, OsJ_19983, Q6YUT7_ORYSJ, Q6YZW1_ORYSJ, Q6YZW2_ORYSJ, Q6Z2I6_ORYSJ, P0618H09.24, Q6ZH81_ORYSJ, Q75KY5_ORYSJ, Q75L12_ORYSJ, Q7XDK0_ORYSJ -> Mostly uncharacterized, incl. This domain has haemolytic activity (PMID:19306042). It is found in short (73-103 amino acid) proteins and contains three conserved cysteine residues., and GGL domain
A0A0P0V3U5, A0A0P0XA20, A0A0P0XDY8, A0A0P0Y5U4, A0A0P0YAB0, B7F8V0_ORYSJ, Q0DDE7_ORYSJ, Q0IQU9_ORYSJ, Q53NN8_ORYSJ, Q6YUT7_ORYSJ, Q6YZW1_ORYSJ, Q6YZW2_ORYSJ, P0618H09.24, Q6ZH81_ORYSJ, Q7XDK0_ORYSJ -> Mostly uncharacterized, incl. This domain has haemolytic activity (PMID:19306042). It is found in short (73-103 amino acid) proteins and contains three conserved cysteine residues., and Leucine Rich repeats (2 copies)
A0A0P0V3U5, A0A0P0Y5U4, B7F8V0_ORYSJ, Q0DDE7_ORYSJ, Q0IQU9_ORYSJ, Q53NN8_ORYSJ, Q6YZW2_ORYSJ, P0618H09.24, Q6ZH81_ORYSJ, Q7XDK0_ORYSJ -> Mixed, incl. This domain has haemolytic activity (PMID:19306042). It is found in short (73-103 amino acid) proteins and contains three conserved cysteine residues., and Leucine Rich repeats (2 copies)
A0A0P0Y5U4, B7F8V0_ORYSJ, Q0DDE7_ORYSJ, Q0IQU9_ORYSJ, Q53NN8_ORYSJ -> Mixed, incl. This domain has haemolytic activity (PMID:19306042). It is found in short (73-103 amino acid) proteins and contains three conserved cysteine residues., and Peptidase family M41
A0A0P0V3U5, Q6YZW2_ORYSJ, P0618H09.24, Q6ZH81_ORYSJ, Q7XDK0_ORYSJ -> Mixed, incl. Leucine Rich repeats (2 copies), and NLS-bearing protein import into nucleus
A0A0P0XA20, A0A0P0XDY8, A0A0P0YAB0, Q6YUT7_ORYSJ, Q6YZW1_ORYSJ -> Mixed, incl. Nonaspanin (TM9SF), and Leucine rich repeat
GS3, Q655W8_ORYSJ, OsJ_19983, Q6Z2I6_ORYSJ, Q75KY5_ORYSJ, Q75L12_ORYSJ -> Mixed, incl. GGL domain, and SPXM, SPX domain
A0A0P0Y0H6, Q0IW70_ORYSJ, Q10Q28_ORYSJ, Q2QLK2_ORYSJ, Q2QPV9_ORYSJ, Q5VN44_ORYSJ, BURP10, Q6YY42_ORYSJ, Q6Z0V9_ORYSJ, Q7XB88_ORYSJ, Q8LIG3_ORYSJ, RTS, EXPB13 -> Mostly uncharacterized, incl. Anther wall tapetum formation, and Serine hydrolase FSH
Q0IW70_ORYSJ, Q2QPV9_ORYSJ, Q5VN44_ORYSJ, BURP10, Q6YY42_ORYSJ, Q6Z0V9_ORYSJ, Q7XB88_ORYSJ, Q8LIG3_ORYSJ -> Mixed, incl. Serine hydrolase FSH, and Lecithin:cholesterol acyltransferase
A0A0P0VJ10, A0A0P0WXW5, B9EW50_ORYSJ, Q2RAN7_ORYSJ, Q75KA8_ORYSJ -> Mixed, incl. Negative regulation of defense response to bacterium, and Response to calcium ion
A0A0P0VDV4, FON2, OsCLE402, OsCLE504, FCP2, PSK5, OsCLE502, RPL5A, MST4, Q2QZX6_ORYSJ, Q2QZY3_ORYSJ, Q2R8P3_ORYSJ, Q53PY9_ORYSJ, SWEET2A, SWEET3B, Q656J2_ORYSJ, Q6ASU0_ORYSJ, FOS1, Q7XFI4_ORYSJ, CRLL2, WOX4, OsCLE101 -> Mixed, incl. Serine/threonine-protein kinase-like protein CCR3/CCR4, and Receptor serine/threonine kinase binding
A0A0P0VDV4, PSK5, RPL5A, MST4, Q2QZX6_ORYSJ, Q2QZY3_ORYSJ, Q2R8P3_ORYSJ, Q53PY9_ORYSJ, SWEET2A, SWEET3B, Q656J2_ORYSJ, Q6ASU0_ORYSJ, Q7XFI4_ORYSJ, CRLL2 -> Mixed, incl. Serine/threonine-protein kinase-like protein CCR3/CCR4, and Ribosomal L18 C-terminal region
Q2QZX6_ORYSJ, Q2QZY3_ORYSJ, Q2R8P3_ORYSJ, Q53PY9_ORYSJ, Q6ASU0_ORYSJ, CRLL2 -> Serine/threonine-protein kinase-like protein CCR3/CCR4, and LOB domain-containing protein 18/20
FON2, OsCLE402, FCP2, FOS1, WOX4 -> Mixed, incl. CLAVATA3/ESR (CLE)-related protein 9/10/11/12/13, and Cell-cell signaling involved in cell fate commitment
A0A0P0V857, Q0DWY7_ORYSJ, Q2QLS3_ORYSJ, Q33BK5_ORYSJ, Q67IT6_ORYSJ, Q69P69_ORYSJ, Q6ASS6_ORYSJ, Q6AUE9_ORYSJ, Q75J49_ORYSJ, Q75J50_ORYSJ, Q75LU9_ORYSJ, Q7XPU0_ORYSJ, Q8GT15_ORYSJ -> Mostly uncharacterized, incl. Apical protein localization, and pH reduction
A0A0P0V857, Q0DWY7_ORYSJ, Q33BK5_ORYSJ, Q67IT6_ORYSJ, Q69P69_ORYSJ, Q8GT15_ORYSJ -> Mixed, incl. Apical protein localization, and pH reduction
A0A0N7KFT8, A0A0N7KK71, A0A0N7KUC1, A0A0P0VE35, A0A0P0WGE4, A0A0P0X8Z2, A0A0P0XIR9, A0A0P0XJ85, A0A0P0Y9L5, B7EBN1_ORYSJ, Q0DIK0_ORYSJ, Q0DLD4_ORYSJ, OJ1112_E07.9, Q0JFR5_ORYSJ, Q10CE6_ORYSJ, Q10L89_ORYSJ, PEX11-3, PEX11-2, ACBP5, PEX11-1, Q2QP63_ORYSJ, Q2QQ39_ORYSJ, Q337M1_ORYSJ, Q33B34_ORYSJ, Q33B36_ORYSJ, Q53MA7_ORYSJ, Q5JKW7_ORYSJ, Q5NAF6_ORYSJ, Q5QNE1_ORYSJ, PEX11-5, ACBP2, Q5Z9Q8_ORYSJ, Q60ER7_ORYSJ, Q650Y8_ORYSJ, Q657X8_ORYSJ, OsJ_19972, Q69M23_ORYSJ, Q6EUD4_ORYSJ, Q6L5F0_ORYSJ, Q6YT74_ORYSJ, Q6YTX9_ORYSJ, Q6ZHG1_ORYSJ, Q6ZKM0_ORYSJ, ACBP3, Q75IB3_ORYSJ, ACBP6, Q7XGV7_ORYSJ, Q7XTN8_ORYSJ, PEX11-4, Q7XUT1_ORYSJ, Q84QA9_ORYSJ, ACBP1, Q8GTK3_ORYSJ, Q8VWI8_ORYSJ, Q8W0A7_ORYSJ, Q9FW35_ORYSJ -> Peroxisome organization, and acyl-CoA binding
A0A0N7KFT8, A0A0N7KUC1, A0A0P0VE35, A0A0P0WGE4, A0A0P0X8Z2, A0A0P0XIR9, A0A0P0XJ85, A0A0P0Y9L5, B7EBN1_ORYSJ, Q0DIK0_ORYSJ, Q0DLD4_ORYSJ, OJ1112_E07.9, Q0JFR5_ORYSJ, Q10CE6_ORYSJ, Q10L89_ORYSJ, PEX11-3, PEX11-2, ACBP5, PEX11-1, Q2QP63_ORYSJ, Q337M1_ORYSJ, Q33B34_ORYSJ, Q33B36_ORYSJ, Q53MA7_ORYSJ, Q5JKW7_ORYSJ, Q5NAF6_ORYSJ, PEX11-5, ACBP2, Q5Z9Q8_ORYSJ, Q60ER7_ORYSJ, Q650Y8_ORYSJ, Q657X8_ORYSJ, Q69M23_ORYSJ, Q6EUD4_ORYSJ, Q6L5F0_ORYSJ, Q6YT74_ORYSJ, Q6YTX9_ORYSJ, Q6ZHG1_ORYSJ, Q6ZKM0_ORYSJ, ACBP3, ACBP6, Q7XGV7_ORYSJ, Q7XTN8_ORYSJ, PEX11-4, Q7XUT1_ORYSJ, Q84QA9_ORYSJ, ACBP1, Q8GTK3_ORYSJ, Q8VWI8_ORYSJ, Q9FW35_ORYSJ -> Peroxisome organization, and acyl-CoA binding
A0A0N7KFT8, A0A0P0VE35, A0A0P0WGE4, A0A0P0X8Z2, A0A0P0XIR9, A0A0P0XJ85, A0A0P0Y9L5, B7EBN1_ORYSJ, Q0DIK0_ORYSJ, Q0DLD4_ORYSJ, Q0JFR5_ORYSJ, Q10L89_ORYSJ, PEX11-3, PEX11-2, ACBP5, PEX11-1, Q2QP63_ORYSJ, Q337M1_ORYSJ, Q33B34_ORYSJ, Q33B36_ORYSJ, Q5JKW7_ORYSJ, Q5NAF6_ORYSJ, PEX11-5, ACBP2, Q5Z9Q8_ORYSJ, Q60ER7_ORYSJ, Q650Y8_ORYSJ, Q69M23_ORYSJ, Q6EUD4_ORYSJ, Q6L5F0_ORYSJ, Q6YTX9_ORYSJ, Q6ZHG1_ORYSJ, Q6ZKM0_ORYSJ, ACBP3, ACBP6, Q7XGV7_ORYSJ, Q7XTN8_ORYSJ, PEX11-4, Q7XUT1_ORYSJ, Q84QA9_ORYSJ, ACBP1, Q8VWI8_ORYSJ -> Microbody membrane, and acyl-CoA binding
A0A0N7KFT8, A0A0P0VE35, A0A0P0X8Z2, A0A0P0XIR9, A0A0P0XJ85, A0A0P0Y9L5, B7EBN1_ORYSJ, Q0DIK0_ORYSJ, Q0DLD4_ORYSJ, Q0JFR5_ORYSJ, Q10L89_ORYSJ, PEX11-3, PEX11-2, PEX11-1, Q2QP63_ORYSJ, Q337M1_ORYSJ, Q33B34_ORYSJ, Q33B36_ORYSJ, Q5JKW7_ORYSJ, Q5NAF6_ORYSJ, PEX11-5, Q5Z9Q8_ORYSJ, Q60ER7_ORYSJ, Q650Y8_ORYSJ, Q69M23_ORYSJ, Q6EUD4_ORYSJ, Q6L5F0_ORYSJ, Q6YTX9_ORYSJ, Q6ZKM0_ORYSJ, ACBP6, Q7XGV7_ORYSJ, Q7XTN8_ORYSJ, PEX11-4, Q7XUT1_ORYSJ, Q84QA9_ORYSJ, ACBP1, Q8VWI8_ORYSJ -> Microbody membrane
A0A0N7KFT8, A0A0P0VE35, A0A0P0X8Z2, A0A0P0XIR9, A0A0P0XJ85, A0A0P0Y9L5, B7EBN1_ORYSJ, Q0DIK0_ORYSJ, Q0DLD4_ORYSJ, Q0JFR5_ORYSJ, Q10L89_ORYSJ, PEX11-3, PEX11-2, PEX11-1, Q337M1_ORYSJ, Q33B34_ORYSJ, Q33B36_ORYSJ, Q5JKW7_ORYSJ, PEX11-5, Q60ER7_ORYSJ, Q650Y8_ORYSJ, Q69M23_ORYSJ, Q6EUD4_ORYSJ, Q6L5F0_ORYSJ, Q6YTX9_ORYSJ, Q6ZKM0_ORYSJ, Q7XGV7_ORYSJ, Q7XTN8_ORYSJ, PEX11-4, Q7XUT1_ORYSJ, Q84QA9_ORYSJ, Q8VWI8_ORYSJ -> Microbody membrane
A0A0N7KFT8, A0A0P0VE35, A0A0P0XIR9, B7EBN1_ORYSJ, Q0DIK0_ORYSJ, Q0DLD4_ORYSJ, Q0JFR5_ORYSJ, Q10L89_ORYSJ, PEX11-2, PEX11-1, Q337M1_ORYSJ, Q33B36_ORYSJ, Q5JKW7_ORYSJ, PEX11-5, Q60ER7_ORYSJ, Q69M23_ORYSJ, Q7XGV7_ORYSJ, PEX11-4, Q7XUT1_ORYSJ, Q84QA9_ORYSJ -> Class I peroxisomal membrane protein import
A0A0N7KFT8, A0A0P0VE35, A0A0P0XIR9, B7EBN1_ORYSJ, Q0DIK0_ORYSJ, Q0DLD4_ORYSJ, PEX11-2, Q337M1_ORYSJ, Q33B36_ORYSJ, PEX11-5, Q60ER7_ORYSJ, Q69M23_ORYSJ, Q7XGV7_ORYSJ, PEX11-4, Q84QA9_ORYSJ -> Class I peroxisomal membrane protein import
A0A0N7KFT8, A0A0P0VE35, A0A0P0XIR9, Q0DIK0_ORYSJ, Q0DLD4_ORYSJ, Q337M1_ORYSJ, PEX11-5, Q69M23_ORYSJ, Q7XGV7_ORYSJ, PEX11-4 -> Integral component of peroxisomal membrane, and Protein import into peroxisome membrane
A0A0N7KFT8, A0A0P0VE35, Q337M1_ORYSJ, PEX11-5, Q69M23_ORYSJ -> Protein import into peroxisome membrane, and Peroxisome biogenesis
A0A0P0XJ85, Q6EUD4_ORYSJ, Q6L5F0_ORYSJ, Q6ZKM0_ORYSJ, Q7XTN8_ORYSJ -> Peroxisome targeting sequence binding, and Pex14 N-terminal domain
A0A0P0VGE2, A0A0P0W6N1, CML6, CBL7, CIPK27, CIPK26 -> Mixed, incl. Calcineurin B-like, and NAF domain
A0A0N7KUC1, OJ1112_E07.9, Q10CE6_ORYSJ, Q657X8_ORYSJ, Q6YT74_ORYSJ, Q9FW35_ORYSJ -> Peroxin 13, and Pex14 N-terminal domain
A0A0P0XC12, A0A0P0XYD9, B9GBN8_ORYSJ, Q5JNF1_ORYSJ, Q6ATB3_ORYSJ, Q6H6J7_ORYSJ, Q6Z1N7_ORYSJ -> Mpv17/PMP22, and Peptidase S1, PA clan, chymotrypsin-like fold
